24-epi-campesterol, fucosterol, and clionasterol biosynthesis (diatoms) in Ectocarpus subulatus
Subsystem of phaeogem Ectocarpus subulatus, a genome-scale metabolic model of Ectocarpus subulatus. It holds 9 reactions and 45 genes.

1. Cycloeucalenol lyase (cyclopropane-decyclizing)
   cycloeucalenol -> obtusifoliol  (cytosol)
   Genes: (EsuBft2451_5) or (EsuBft887_5)

2. sterol,NADPH:oxygen oxidoreductase (14-methyl cleaving)
   obtusifoliol + 3 dioxygen + 3 a reduced [NADPH-hemoprotein reductase] -> 4α-methyl-5α-ergosta-8,14,24(28)-trien-3β-ol + formate + 4 H2O + 3 an oxidized [NADPH-hemoprotein reductase] + H+  (cytosol)
   Genes: (predicted_Ecto_sp3_F_contig598_13924_1_vs_scaffold974) or (predicted_D_herbacea_M_contig125_1734_1_vs_scaffold974) or (predicted_E_siliculosus_1a_M_contig8_16052_1_vs_scaffold974) or (predicted_P_littoralis_Contig65_22_3_vs_scaffold974) or (predicted_Ecto_sp5_F_contig211_5382_1_vs_scaffold974) or (predicted_S_latissima_F_contig376_10708_1_vs_scaffold974) or (predicted_Ecto_sp6_S_contig41_12005_1_vs_scaffold974) or (predicted_Ecto_sp9_F_contig6997_14956_1_vs_scaffold974) or (predicted_S_promiscuus_M_contig9_19111_1_vs_scaffold974) or (predicted_Ecto_sp1_M_contig975_17881_1_vs_scaffold974) or (predicted_S_polyschides_M_contig744_17137_1_vs_scaffold974) or (predicted_S_rigidula_F_contig4602_1_1_vs_scaffold974) or (predicted_M_clavaeformis_F_contig684_17609_1_vs_scaffold974) or (predicted_D_mesarthrocarpus_Contig4737_1_1_vs_scaffold974) or (predicted_F_distichus_contig33458_10563_1_vs_scaffold974) or (predicted_L_elsbetiae_contig1190_1634_1_vs_scaffold974) or (predicted_P_fluviatile_contig3_7093_1_vs_scaffold974) or (predicted_Ecto_sp2_M_contig4694_10931_1_vs_scaffold974) or (predicted_Ecto_sp8_S_contig12635_2903_1_vs_scaffold974) or (predicted_H_elongata_contig7013_14670_1_vs_scaffold974) or (predicted_Ec_10_006240_1_vs_scaffold974) or (predicted_E_crouaniorum_2c_M_contig4_11615_1_vs_scaffold974) or (predicted_SJ05072_vs_scaffold974) or (predicted_P_wetherbeei_contig1174_2_5_vs_scaffold974) or (predicted_Ecto_sp9_F_contig1339_2479_1_vs_scaffold974) or (predicted_F_mitchelliae_contig2553_6854_1_vs_scaffold974) or (predicted_P_lacustris_contig24_7201_1_vs_scaffold974) or (predicted_A_nodosum_M_contig1587_13_1_vs_scaffold974) or (predicted_H_paniculata_contig962_17318_1_vs_scaffold974) or (predicted_S_ischiensis_contig49_13970_1_vs_scaffold974) or (predicted_E_fasciculatus_M_contig296_9738_1_vs_scaffold974) or (predicted_UNPIN0136CG0250_vs_scaffold974) or (predicted_F_serratus_M_contig301_9767_1_vs_scaffold974)

3. 4α-methyl-5α-ergosta-8,14,24(28)-trien-3β-ol Δ14 reductase
   4α-methyl-5α-ergosta-8,14,24(28)-trien-3β-ol + NADPH + H+ -> 4α-methylfecosterol + NADP+  (cytosol)
   Genes: EsuBft133_20

4. cholestenol delta-isomerase
   24-methylidenelophenol <-> 4α-methylfecosterol  (cytosol)
   Genes: EsuBft122_14

5. RXN-22206
   isoavenasterol + 2 a ferrocytochrome b5 + dioxygen + 2 H+ -> 5-dehydroisoavenasterol + 2 a ferricytochrome b5 + 2 H2O  (cytosol)
   Genes: (EsuBft81_13) or (EsuBft315_8)

6. RXN-22198
   5-dehydroisoavenasterol + NADPH + H+ -> fucosterol + NADP+  (cytosol)
   Genes: (EsuBft76_5) or (EsuBft159_13)

7. rxn07312
   S-adenosyl-L-methionine + cycloartenol -> H+ + S-adenosyl-L-homocysteine + 24-methylenecycloartanol  (cytosol)
   Genes: (EsuBft48_11) or (EsuBft48_29)

8. C-5 sterol desaturase
   episterol + dioxygen + 2 a ferrocytochrome b5 + 2 H+ -> ergosta-5,7,24(28)-trien-3β-ol + 2 H2O + 2 a ferricytochrome b5  (cytosol)
   Genes: (EsuBft81_13) or (EsuBft315_8)

9. sterol delta7 reductase
   ergosta-5,7,24(28)-trien-3β-ol + NADPH + H+ -> NADP+ + chalinasterol  (cytosol)
   Genes: (EsuBft76_5) or (EsuBft159_13) or (EsuBft159_14) or (EsuBft159_15)

Genes: predicted_Ecto_sp3_F_contig598_13924_1_vs_scaffold974, predicted_D_herbacea_M_contig125_1734_1_vs_scaffold974, predicted_E_siliculosus_1a_M_contig8_16052_1_vs_scaffold974, predicted_P_littoralis_Contig65_22_3_vs_scaffold974, predicted_Ecto_sp5_F_contig211_5382_1_vs_scaffold974, predicted_S_latissima_F_contig376_10708_1_vs_scaffold974, predicted_Ecto_sp6_S_contig41_12005_1_vs_scaffold974, predicted_Ecto_sp9_F_contig6997_14956_1_vs_scaffold974, predicted_S_promiscuus_M_contig9_19111_1_vs_scaffold974, predicted_Ecto_sp1_M_contig975_17881_1_vs_scaffold974, predicted_S_polyschides_M_contig744_17137_1_vs_scaffold974, predicted_S_rigidula_F_contig4602_1_1_vs_scaffold974, predicted_M_clavaeformis_F_contig684_17609_1_vs_scaffold974, predicted_D_mesarthrocarpus_Contig4737_1_1_vs_scaffold974, predicted_F_distichus_contig33458_10563_1_vs_scaffold974, predicted_L_elsbetiae_contig1190_1634_1_vs_scaffold974, predicted_P_fluviatile_contig3_7093_1_vs_scaffold974, predicted_Ecto_sp2_M_contig4694_10931_1_vs_scaffold974, predicted_Ecto_sp8_S_contig12635_2903_1_vs_scaffold974, predicted_H_elongata_contig7013_14670_1_vs_scaffold974, predicted_Ec_10_006240_1_vs_scaffold974, predicted_E_crouaniorum_2c_M_contig4_11615_1_vs_scaffold974, predicted_SJ05072_vs_scaffold974, predicted_P_wetherbeei_contig1174_2_5_vs_scaffold974, predicted_Ecto_sp9_F_contig1339_2479_1_vs_scaffold974, predicted_F_mitchelliae_contig2553_6854_1_vs_scaffold974, predicted_P_lacustris_contig24_7201_1_vs_scaffold974, predicted_A_nodosum_M_contig1587_13_1_vs_scaffold974, predicted_H_paniculata_contig962_17318_1_vs_scaffold974, predicted_S_ischiensis_contig49_13970_1_vs_scaffold974, predicted_E_fasciculatus_M_contig296_9738_1_vs_scaffold974, predicted_UNPIN0136CG0250_vs_scaffold974, predicted_F_serratus_M_contig301_9767_1_vs_scaffold974, EsuBft2451_5, EsuBft887_5, EsuBft76_5, EsuBft159_13, EsuBft81_13, EsuBft315_8, EsuBft48_11, EsuBft48_29, EsuBft133_20, EsuBft122_14, EsuBft159_14, EsuBft159_15